Gut microbiome atlas model msp_0370: Selenocompound metabolism
Organism: Anaeromassilibacillus sp. Marseille-P3371 / Clostridia bacterium UC5.1-1E11 (metagenomic species pangenome msp_0370)
6 reactions.
The model file names no subsystems; reactions are grouped by the subsystem or pathway that their identifiers have in BiGG, VMH, KEGG or MetaCyc, so a group may be only a fragment of its pathway.

1. Selenomethionine methanethiol-lyase (deaminating) (rxn03263), EC 4.4.1.11
   H2O + Selenomethionine <=> NH3 + 2-Oxobutyrate + Methaneselenol  (cytosol)

2. O-Succinyl-L-homoserine succinate-lyase (adding cysteine) (rxn03383), EC 2.5.1.48
   Selenocysteine + O-Succinylhomoserine <=> Succinate + H+ + Selenocystathionine  (cytosol)

3. Selenocystathionine L-homocysteine-lyase (deaminating) (rxn03379), EC 4.4.1.8
   H2O + Selenocystathionine => NH3 + Pyruvate + Selenohomocysteine  (cytosol)

4. O-Phosphorylhomoserine succinate-lyase (adding cysteine) (rxn06820), EC 2.5.1.48
   Selenocysteine + O-Phosphorylhomoserine <=> Phosphate + H+ + Selenocystathionine  (cytosol)

5. selenocysteine synthase (rxn09244), EC 2.9.1.1
   2 H+ + Selenophosphate + L-Seryl-tRNA(Sec) <=> Phosphate + L-Selenocysteinyl-tRNA(Sec)  (cytosol)

6. Hydrogen selenide:NADP+ oxidoreductase (rxn11571), EC 1.8.1.-
   3 NADPH + 3 H+ + Selenite => 3 H2O + 3 NADP + Selenide  (cytosol)